# Teichoic acid biosynthesis - Proteus columbae
KEGG pathway pcol00552
Organism: Proteus columbae (Prokaryotes > Bacteria > Enterobacteria > Proteus)
Projected from a reference pathway through KEGG orthologs, so not all of it need apply to this organism.
Only part of this genome's gene assignments is listed here.
Class: Metabolism > Glycan biosynthesis and metabolism

Reactions:
  di-trans,poly-cis-Undecaprenyl diphosphate => di-trans,poly-cis-Undecaprenyl phosphate. di-trans,poly-cis-Undecaprenyl diphosphate + H2O <=> di-trans,poly-cis-Undecaprenyl phosphate + Orthophosphate (R05627, EC 3.6.1.27). Catalysed by undecaprenyl-diphosphatase: ybjG (F1325_05820).
  UDP-N-acetyl-D-glucosamine + di-trans,poly-cis-Undecaprenyl phosphate => N-Acetyl-alpha-D-glucosaminyl-diphospho-ditrans,octacis-undecaprenol. UDP-N-acetyl-D-glucosamine + di-trans,poly-cis-Undecaprenyl phosphate <=> N-Acetyl-alpha-D-glucosaminyl-diphospho-ditrans,octacis-undecaprenol + UMP (R12859, EC 2.7.8.33). Catalysed by UDP-GlcNAc:undecaprenyl-phosphate/decaprenyl-phosphate GlcNAc-1-phosphate transferase: wecA (F1325_00960).
